Organism: Solanum lycopersicum
Source: MapMan bin assignment (MapMan store resource 539)

Phosphomannose isomerase (2):
LOC101256451 LOC101265246

Phosphomannomutase (2):
LOC101259144, LOC101267404

Aldose 6-phosphate reductase (1):
- LOC101248625 (NADP-dependent D-sorbitol-6-phosphate dehydrogenase)

Phosphosugar phosphatase (3):
- LOC101245863 (haloacid dehalogenase-like hydrolase domain-containing protein Sgpp)
- LOC101258283 (haloacid dehalogenase-like hydrolase domain-containing protein Sgpp)
- LOC101258396 (haloacid dehalogenase-like hydrolase domain-containing protein Sgpp)

MapMan bin: Carbohydrate metabolism > mannose metabolism
Identifier: 3.6
Parent bin: Carbohydrate metabolism
Child terms with annotated genes: Carbohydrate metabolism > mannose metabolism > phosphomannose isomerase (PMI) (2); Carbohydrate metabolism > mannose metabolism > phosphomannomutase (2); Carbohydrate metabolism > mannose metabolism > aldose 6-phosphate reductase (1); Carbohydrate metabolism > mannose metabolism > phosphosugar phosphatase (3)
